Organism: Trichomalopsis sarcophagae. Proteins placed by automatic annotation (unreviewed entries).

Sub-pathway: acetoacetate from (S)-3-hydroxy-3-methylglutaryl-CoA
Step 1 of 1: hydroxymethylglutaryl-CoA lyase (EC 4.1.3.4). Genes: TSAR_016704 (A0A232FJ06)
  (3S)-3-hydroxy-3-methylglutaryl-CoA = acetoacetate + acetyl-CoA [RHEA:24404]

Pathway: (S)-3-hydroxy-3-methylglutaryl-CoA degradation (metabolic intermediate metabolism) in Trichomalopsis sarcophagae.
